A KEGG organism pathway
Organism: Sphingobacterium spiritivorum (Prokaryotes > Bacteria > Bacteroidota > Sphingobacterium)
Genes are placed on KEGG's reference pathway by orthology. The organism may not use every step.

Reaction sequence 1 (genes listed for only part of it)
(1) Acetyl-CoA + Oxaloacetate <=> Citrate. Citrate + CoA <=> Acetyl-CoA + H2O + Oxaloacetate (R00351, EC 2.3.3.1, 2.3.3.5). Catalysed by citrate synthase: I6J01_05160; 2-methylcitrate synthase: prpC (I6J01_17515).
(2) Citrate <=> cis-Aconitate. Citrate <=> cis-Aconitate + H2O (R01325, EC 4.2.1.3). Catalysed by aconitate hydratase: acnA (I6J01_17015), I6J01_20160; aconitate hydratase 2 / 2-methylisocitrate dehydratase: I6J01_19145.
(3) cis-Aconitate <=> Isocitrate. Isocitrate <=> cis-Aconitate + H2O (R01900, EC 4.2.1.3). Catalysed by aconitate hydratase: acnA, I6J01_20160; aconitate hydratase 2 / 2-methylisocitrate dehydratase: I6J01_19145.
(4) Isocitrate => Glyoxylate. Reaction R00479. No gene is listed for this step.
(5) Acetyl-CoA + Glyoxylate => (S)-Malate. Reaction R00472 or R00473 then R10612. No gene is listed for this step.
(6) (S)-Malate <=> Oxaloacetate. (S)-Malate + NAD+ <=> Oxaloacetate + NADH + H+ (R00342, EC 1.1.1.37). Catalysed by malate dehydrogenase: I6J01_01985.

Further reactions
Acetyl-CoA => Acetoacetyl-CoA. 2 Acetyl-CoA <=> CoA + Acetoacetyl-CoA (R00238, EC 2.3.1.9). Catalysed by acetyl-CoA C-acetyltransferase: I6J01_17535.
2-Phosphoglycolate => Glycolate. 2-Phosphoglycolate + H2O <=> Glycolate + Orthophosphate (R01334, EC 3.1.3.18). Catalysed by phosphoglycolate phosphatase: I6J01_00205.
Hydrogen peroxide => Oxygen. 2 Hydrogen peroxide <=> Oxygen + 2 H2O (R00009, EC 1.11.1.6). Catalysed by catalase: I6J01_03700, I6J01_06275, I6J01_07850.
Glycine => L-Serine. 5,10-Methylenetetrahydrofolate + Glycine + H2O <=> Tetrahydrofolate + L-Serine (R00945, EC 2.1.2.1). Catalysed by glycine hydroxymethyltransferase: I6J01_04710.
Hydroxypyruvate => D-Glycerate. D-Glycerate + NAD+ <=> Hydroxypyruvate + NADH + H+ (R01388, EC 1.1.1.26). Catalysed by glyoxylate reductase: I6J01_20405.
Glycine => Ammonia. Glycine + Tetrahydrofolate + NAD+ <=> 5,10-Methylenetetrahydrofolate + Ammonia + CO2 + NADH + H+ (R01221, EC 1.4.1.27). Catalysed by glycine cleavage system P protein (glycine dehydrogenase): gcvP (I6J01_08380); dihydrolipoyl dehydrogenase: lpdA (I6J01_11795), lpdA (I6J01_11810); glycine cleavage system T protein (aminomethyltransferase): gcvT (I6J01_08300); glycine cleavage system H protein: gcvH (I6J01_08035).
Glycolate <=> Glyoxylate. Glycolate + NAD+ <=> Glyoxylate + NADH + H+ (R00717, EC 1.1.1.26). Catalysed by glyoxylate reductase: I6J01_20405.
L-Glutamate => L-Glutamine. ATP + L-Glutamate + Ammonia <=> ADP + Orthophosphate + L-Glutamine (R00253, EC 6.3.1.2). Catalysed by glutamine synthetase: I6J01_15605.
Hydroxypyruvate <=> 2-Hydroxy-3-oxopropanoate (R01394, EC 5.3.1.22). Catalysed by hydroxypyruvate isomerase: I6J01_00820.
Acetate => Acetyl-CoA. ATP + Acetate + CoA <=> AMP + Diphosphate + Acetyl-CoA (R00235, EC 6.2.1.1). Catalysed by acetyl-CoA synthetase: acs (I6J01_05425).
4-Hydroxy-2-oxoglutarate <=> Pyruvate + Glyoxylate (R00470, EC 4.1.3.42). Catalysed by 2-dehydro-3-deoxyphosphogluconate aldolase / (4S)-4-hydroxy-2-oxoglutarate aldolase: I6J01_04380, I6J01_04595.
N-Formylderivatives => Formate. 10-Formyltetrahydrofolate + H2O <=> Formate + Tetrahydrofolate (R00944, EC 3.5.1.10). Catalysed by formyltetrahydrofolate deformylase: purU (I6J01_04275).

Compounds on the reference map, across all species
Oxygen; CO2; Ammonia; Pyruvate; Acetyl-CoA; L-Glutamate; 2-Oxoglutarate; Hydrogen peroxide; Acetate; Oxaloacetate; Glycine; Succinate; Glyoxylate; Formate; L-Glutamine; L-Serine; Succinyl-CoA; Propanoyl-CoA; Glycerone phosphate; Butanoyl-CoA; (S)-Malate; Citrate; Glycolate; Hydroxypyruvate; 3-Phospho-D-glycerate; Oxalate; D-Glycerate; Glycolaldehyde; Isocitrate; Oxalyl-CoA; Acetoacetyl-CoA; cis-Aconitate; meso-Tartaric acid; 2-Phospho-D-glycerate; (S)-Methylmalonyl-CoA; Formyl-CoA; Crotonoyl-CoA; Pentanoyl-CoA; (R,R)-Tartaric acid; Dihydroxyfumarate; 2-Phosphoglycolate; 4-Hydroxy-2-oxoglutarate; 2-Hydroxy-3-oxopropanoate; D-Ribulose 1,5-bisphosphate; (R)-Methylmalonyl-CoA; Ethylene glycol; Mesaconate; 3-Ethylmalate; 3-Oxalomalate; 3-Propylmalate; Formyl phosphate; 2-Hydroxy-3-oxoadipate; 2-Hydroxy-3-oxosuccinate; trans-2,3-Epoxysuccinate; (R)-3-Hydroxybutanoyl-CoA; L-threo-3-Methylaspartate; L-Malyl-CoA; L-erythro-3-Methylmalyl-CoA; 2-Methylfumaryl-CoA; N-Formylderivatives; (2S)-Ethylmalonyl-CoA; (2S)-Methylsuccinyl-CoA; (2R)-Ethylmalonyl-CoA; D-Ribulose 1-phosphate

This pathway is Glyoxylate and dicarboxylate metabolism - Sphingobacterium spiritivorum.
KEGG pathway sspi00630
Class: Metabolism > Carbohydrate metabolism

Modules complete in this genome
Glycine cleavage system (M00621)

Related pathways
Glycolysis / Gluconeogenesis; Citrate cycle (TCA cycle); Pentose phosphate pathway; Ascorbate and aldarate metabolism; Fatty acid degradation; Purine metabolism; Alanine, aspartate and glutamate metabolism; Glycine, serine and threonine metabolism; Pyruvate metabolism; Carbon fixation by Calvin cycle; Vitamin B6 metabolism; Nitrogen metabolism
